EMBL GEMs Wenzhouxiangella marina KCTC 42284, a genome-scale metabolic model of Wenzhouxiangella marina KCTC 42284: subsystems with one or two reactions
The model file names no subsystems; reactions are grouped by the subsystem or pathway that their identifiers have in BiGG, VMH, KEGG or MetaCyc, so a group may be only a fragment of its pathway.

Vitamins and Cofactor Biosynthesis
- CoA + H2O -> 2 H+ + Pantetheine 4'-phosphate + Adenosine 3',5'-bisphosphate in the cytosol. Acyl Carrier Protein Synthase (EC 3.6.1.-), encoded by WP_049725939.1.
- D-4'-Phosphopantothenate + CTP + L-Cysteine -> N-((R)-4-Phosphopantothenoyl)-L-cysteine + CDP + H+ + Phosphate in the cytosol. Phosphopantothenate-cysteine ligase (EC 6.3.2.5), encoded by WP_049724220.1.

Propanoate metabolism
- ATP + CoA + Propionate (n-C3:0) -> AMP + Propanoyl-CoA + Diphosphate in the cytosol. Acetyl-CoA synthase (propionate) (EC 6.2.1.17), encoded by WP_049724892.1 or WP_049726129.1.

Nucleotides and nucleic acids
- ATP + Deoxycytidine -> ADP + DCMP + H+ in the cytosol. Deoxycytidine kinase (EC 2.7.1.145, 2.7.1.213, 2.7.1.74), no gene assigned.

Purine synthesis
- Adenosine + GTP -> AMP + GDP + H+ in the cytosol. Adenosine kinase, encoded by WP_049724308.1.
- Adenosine + DGTP -> AMP + DGDP + H+ in the cytosol. Adenosine kinase, encoded by WP_049724308.1.

IMP Biosynthesis
- 5-amino-1-(5-phospho-D-ribosyl)imidazole + CO2 <-> 5-amino-1-(5-phospho-D-ribosyl)imidazole-4-carboxylate + H+ in the cytosol. Phosphoribosylaminoimidazole carboxylase (EC 4.1.1.21), encoded by WP_049725277.1 and WP_082169523.1.

TCA cycle
- NAD+ + Dihydrolipoamide -> H+ + NADH + Lipoamide in the cytosol. Pyruvate dehydrogenase (dihydrolipoamide dehydrogenase) reversible (EC 1.8.1.4), encoded by WP_049725503.1.
- 2-Oxoglutarate + H+ + Lipoamide <-> CO2 + S Succinyldihydrolipoamide in the cytosol. Oxoglutarate dehydrogenase (lipoamide) (EC 1.2.4.2), encoded by WP_049725505.1.

Redox Metabolism
- Hydrogen peroxide + Methanol -> Formaldehyde + 2 H2O in the cytosol. Peroxidase (multiple substrates) (EC 1.11.1.7), encoded by WP_082169513.1.
- Formaldehyde + H2O + NAD+ -> Formate + 2 H+ + NADH in the cytosol. Aldehyde dehydrogenase  formaldehyde  NAD (EC 1.2.1.46), encoded by WP_049725461.1.

Purine metabolism
- Allantoin [extracellular space] + H+ [extracellular space] <-> Allantoin [cytosol] + H+ [cytosol]. Allantoin transport in via proton symport, no gene assigned.
- ATP + Deoxyguanosine -> ADP + DGMP + H+ in the cytosol. Deoxyguanosine kinase (EC 2.7.1.113, 2.7.1.145, 2.7.1.74), no gene assigned.

Aromatic Compound degradation
- H2O + NAD+ + Benzaldehyde -> 2 H+ + NADH + Benzoate in the cytosol. Benzaldehyde dehydrogenase (EC 1.2.1.29), encoded by WP_049724927.1.
- H2O + NAD+ + 4-Hydroxybenzaldehyde -> 4-Hydroxybenzoate + 2 H+ + NADH in the cytosol. VNDH 2 (EC 1.2.1.64), encoded by WP_049724927.1.

Other Amino Acid Metabolism
- Choline + NAD+ -> Betaine aldehyde + H+ + NADH in the cytosol. Choline dehydrogenase (EC 1.1.1.1), encoded by WP_049724401.1.
- L-Alanine + Reduced glutathione -> Cys-Gly + 5 L Glutamyl L alanine in the cytosol. G glutamyltransferase (EC 2.3.2.2), encoded by WP_049725599.1.

Alternate Carbon and Nitrogen source, Amines and Polyamines Metabolism
- H2O + Choline sulfate -> Choline + H+ + Sulfate in the cytosol. CHOLINE-SULFATASE-RXN (EC 3.1.6.6), encoded by WP_049725166.1.

Riboflavin metabolism
- GTP + 3 H2O -> Formate + 2 H+ + Diphosphate + 2 5 Diamino 6 hydroxy 4 5 phosphoribosylamino pyrimidine in the cytosol. GTP cyclohydrolase II, encoded by WP_049726151.1 or WP_049727117.1.
- H+ + H2O + 2 5 Diamino 6 hydroxy 4 5 phosphoribosylamino pyrimidine -> 5-Amino-6-(5'-phosphoribosylamino)uracil + Ammonium in the cytosol. Diaminohydroxyphosphoribosylaminopyrimidine deaminase, encoded by WP_049727072.1.

Tetrahydrobiopterin
- H+ + NADH + 6,7-Dihydrobiopterin -> NAD+ + Tetrahydrobiopterin in the cytosol. 6,7-dihydropteridine reductase (EC 1.5.1.34), no gene assigned.

Fructose and mannose metabolism
- D-Fructose 1-phosphate <-> Dihydroxyacetone phosphate + D-Glyceraldehyde in the cytosol. D Fructose 1 phosphate D glyceraldehyde 3 phosphate lyase (EC 4.1.2.13), no gene assigned.

Energy Metabolism
- 2 Fe3+ [extracellular space] + Ubiquinol [cytosol] -> 2 Fe2+ [extracellular space] + 2 H+ [extracellular space] + Ubiquinone [cytosol]. Quinon:iron(III) oxidoreductase, no gene assigned.
- 3 H+ [cytosol] + NADH [cytosol] + Ubiquinone [cytosol] -> NAD+ [cytosol] + 2 H+ [extracellular space] + Ubiquinol [cytosol]. NADH dehydrogenase, encoded by WP_049724450.1 or WP_049725289.1 or WP_049726547.1.

One carbon pool by folate
- 5,6,7,8-Tetrahydrofolate + S Aminomethyldihydrolipoylprotein -> 5,10-Methylenetetrahydrofolate + Ammonium + Dihydrolipolprotein in the cytosol. Glycine cleavage complex (EC 2.1.2.10), no gene assigned.

Membrane Metabolism
- 5 L Glutamyl L alanine -> L-Alanine + 5-Oxoproline in the cytosol. GGLUCT2, no gene assigned.

Glycerolipid metabolism
- D-Glyceraldehyde + H2O + NAD+ -> (R)-Glycerate + 2 H+ + NADH in the cytosol. D-Glyceraldehyde dehydrogenase (EC 1.2.1.3), encoded by WP_049725916.1.

Terpenoid backbone biosynthesis
- Hydroxymethylglutaryl CoA -> Acetoacetate + Acetyl-CoA in the cytosol. Hydroxymethylglutaryl-CoA lyase (EC 4.1.3.4), encoded by WP_049726122.1.

Citrate cycle (TCA cycle)
- Isocitrate + NAD+ <-> 2-Oxoglutarate + CO2 + NADH in the cytosol. Isocitrate dehydrogenase (NAD) (EC 1.1.1.41), encoded by WP_049725960.1.

Channel-type facilitator
- Potassium [cytosol] + H+ [extracellular space] -> H+ [cytosol] + Potassium [extracellular space]. Potassium transport out via proton antiport, encoded by WP_049724449.1 or WP_049724450.1 or WP_049724451.1 or WP_049724452.1 or WP_049724453.1.

Membrane bioenergetics
- H+ + NADH + Menaquinone 7 -> NAD+ + Menaquinol 7 in the cytosol. NADH dehydrogenase  Menaquinone 7  no proton, encoded by WP_049724352.1.
- 2 H+ [cytosol] + Nitrate [cytosol] + Menaquinol 7 [cytosol] -> H2O [cytosol] + Nitrite [cytosol] + 2 H+ [extracellular space] + Menaquinone 7 [cytosol]. Nitrate reductase, no gene assigned.

Other
- H+ + Ammonia <-> Ammonium in the cytosol. Ammomnium proton dissociation, spontaneous (no gene).

Biomass and maintenance functions
- ATP + H2O -> ADP + H+ + Phosphate in the cytosol. Nucleoside-triphosphatase (ATP) (EC 3.6.4.9), encoded by WP_049725511.1 or WP_049725695.1 or WP_049725782.1.
- ATP + H2O -> ADP + H+ + Phosphate in the cytosol. ATP maintenance requirement (EC 3.6.1.15, 3.6.1.3, 3.6.1.5), spontaneous (no gene).

Central Metabolism
- Acetoacetate + Succinyl-CoA -> Acetoacetyl-CoA + Succinate in the cytosol. 3-oxoacid CoA-transferase (Succinyl-CoA: acetoacetate) (EC 2.8.3.5), encoded by WP_049725006.1.

Gluconeogenesis
- H+ + Pyruvate + Lipoamide -> CO2 + S-Acetyldihydrolipoamide in the cytosol. Pyruvate dehydrogenase (lipoamide) (EC 1.2.4.1), encoded by WP_049726495.1.
- CoA + S-Acetyldihydrolipoamide <-> Acetyl-CoA + Dihydrolipoamide in the cytosol. Pyruvate dehydrogenase (dihydrolipoamide) reversible (EC 2.3.1.12), encoded by WP_049726494.1.

Homogentisate Pathway
- O2 + L-Phenylalanine + Tetrahydrobiopterin -> H2O + L-Tyrosine + 6,7-Dihydrobiopterin in the cytosol. L-Phenylalanine,tetrahydrobiopterin:oxygen oxidoreductase (4-hydroxylating) Phenylalanine, tyrosine and tryptophan biosynthesis EC:1.14.16.1, encoded by WP_049725718.1.

Respiration
- ATP + Diphosphate -> ADP + Inorganic triphosphate in the cytosol. Polyphosphate kinase, encoded by WP_049724465.1 or WP_082169652.1.
- ATP + Phosphate -> ADP + Diphosphate in the cytosol. Polyphosphate kinase, encoded by WP_049724465.1.

Vitamin B6 metabolism
- O2 + Pyridoxine -> Hydrogen peroxide + Pyridoxal in the cytosol. Pyridoxine oxidase (EC 1.4.3.5), encoded by WP_049724371.1 or WP_049725798.1.

Pyridoxine Metabolism
- 2 Hydrogen peroxide + Pyridoxamine -> 2 H2O + Ammonium + 0.5 O2 + Pyridoxal in the cytosol. Pyridoxal oxidase (EC 1.4.3.5), encoded by WP_049724371.1.

Nucleotides
- ATP + H+ + Sulfate -> Adenosine 5'-phosphosulfate + Diphosphate in the cytosol. Sulfate adenylyltransferase (EC 2.7.7.4), encoded by WP_049724582.1 and WP_049724583.1.

Cofactor Metabolism
- Isochorismate + Succinic semialdehyde -> 2-Succinyl-6-hydroxy-2,4-cyclohexadiene-1-carboxylate + Pyruvate in the cytosol. SHCHCS, no gene assigned.

Glyoxylate and dicarboxylate metabolism
- Glyoxylate + L-Serine <-> Glycine + Hydroxypyruvate in the cytosol. Serine-glyoxilate aminotransferase (EC 2.6.1.45), no gene assigned.

SUCC transport
- ATP [cytosol] + H2O [cytosol] + Succinate [extracellular space] -> ADP [cytosol] + H+ [cytosol] + Phosphate [cytosol] + Succinate [cytosol]. Succinate transport via ABC system, encoded by WP_049725532.1.

Lipopolysaccharide biosynthesis
- DTDP-L-rhamnose + NADP+ <-> DTDP-4-dehydro-6-deoxy-L-mannose + H+ + NADPH in the cytosol. DTDP-4-dehydrorhamnose reductase (EC 1.1.1.133), encoded by WP_082169649.1.

Cofactor and Prosthetic Group Metabolism
- Hydrogen peroxide + Reduced thioredoxin -> 2 H2O + Oxidized thioredoxin in the cytosol. Hydrogen peroxide reductase (thioredoxin) (EC 1.11.1.16), encoded by (WP_049724937.1 and WP_049725835.1) or (WP_049724937.1 and WP_082169767.1) or (WP_049725835.1 and WP_082169658.1).

Tryptophan metabolism
- 2-Oxoglutarate + L-Tryptophan <-> L-Glutamate + Indolepyruvate in the cytosol. Tryptophan transaminase (EC 2.6.1.27), encoded by WP_049726084.1 or WP_049726607.1.

Sulfur metabolism
- 2 Reduced glutathione + Thiosulfate <-> Oxidized glutathione + Hydrogen sulfide + Sulfite in the cytosol. Thiosulfate Reductase (EC 2.8.1.3), no gene assigned.

Aminosugar metabolism
- H2O + UDP-N-acetyl-D-glucosamine -> N-Acetyl-D-mannosamine + H+ + UDP in the cytosol. UDP-N-acetyl-D-glucosamine 2-epimerase (Hydrolysis) (EC 5.1.3.7), encoded by WP_082169746.1.